# RNA processing > mRNA silencing > miRNA pathway > HYL1-interacting scaffold factor (CARP9)

Organism: Glycine max
Source: MapMan bin assignment (PLAZA 5.0)

Genes assigned to this bin (2):
- LOC100791352 (dentin sialophosphoprotein)
- LOC102660010 (dentin sialophosphoprotein)

Identifier: 16.9.2.4
Parent bin: RNA processing > mRNA silencing > miRNA pathway
